Beta-ketoadipate pathway in Permianibacter aggregans

Class: Aromatic compound metabolism. Proteins placed by automatic annotation (unreviewed entries).

Sub-pathway: acetyl-CoA and succinyl-CoA from 3-oxoadipate
Step 1 of 2: 3-oxoadipate CoA-transferase (EC 2.8.3.6). Genes: EV696_11814 (A0A4R6UFY0), EV696_11813 (A0A4V3D6X8)
  3-oxoadipate + succinyl-CoA = 3-oxoadipyl-CoA + succinate [RHEA:12048]
